Valine, leucine and isoleucine biosynthesis - Staphylococcus ratti
KEGG pathway srai00290
Organism: Staphylococcus ratti (Prokaryotes > Bacteria > Bacilli > Staphylococcus)
The steps and any description are KEGG's general ones. This genome's genes are matched to them by orthology.
Class: Metabolism > Amino acid metabolism

[Valine/isoleucine biosynthesis, pyruvate => valine / 2-oxobutanoate => isoleucine (module M00019, complete in this genome)]
(1) Pyruvate => (S)-2-Acetolactate. (S)-2-Acetolactate + CO2 <=> 2 Pyruvate (R00226, EC 2.2.1.6). Catalysed by acetolactate synthase I/II/III large subunit: ilvB (LN051_03525); acetolactate synthase I/III small subunit: ilvN (LN051_03520).
(2) (S)-2-Acetolactate <=> 3-Hydroxy-3-methyl-2-oxobutanoic acid (R05071, EC 1.1.1.86). Catalysed by ketol-acid reductoisomerase: ilvC (LN051_03515).
(3) 3-Hydroxy-3-methyl-2-oxobutanoic acid <=> (R)-2,3-Dihydroxy-3-methylbutanoate. (R)-2,3-Dihydroxy-3-methylbutanoate + NADP+ <=> 3-Hydroxy-3-methyl-2-oxobutanoic acid + NADPH + H+ (R04440, EC 1.1.1.86). Catalysed by ketol-acid reductoisomerase: ilvC.
- Alternative to steps 2-3: (S)-2-Acetolactate => (R)-2,3-Dihydroxy-3-methylbutanoate. (R)-2,3-Dihydroxy-3-methylbutanoate + NADP+ <=> (S)-2-Acetolactate + NADPH + H+ (R04439, EC 1.1.1.86). Catalysed by ketol-acid reductoisomerase: ilvC.
(4) (R)-2,3-Dihydroxy-3-methylbutanoate => 3-Methyl-2-oxobutanoic acid. (R)-2,3-Dihydroxy-3-methylbutanoate <=> 3-Methyl-2-oxobutanoic acid + H2O (R04441, EC 4.2.1.9). Catalysed by dihydroxy-acid dehydratase: ilvD (LN051_03530).
(5) 3-Methyl-2-oxobutanoic acid => L-Valine. L-Valine + 2-Oxoglutarate <=> 3-Methyl-2-oxobutanoic acid + L-Glutamate (R01214, EC 2.6.1.42). Catalysed by branched-chain amino acid aminotransferase: LN051_10200.
(6) New starting compound: 2-Oxobutanoate => (S)-2-Aceto-2-hydroxybutanoate. Pyruvate + 2-Oxobutanoate <=> (S)-2-Aceto-2-hydroxybutanoate + CO2 (R08648, EC 2.2.1.6). Catalysed by acetolactate synthase I/II/III large subunit: ilvB; acetolactate synthase I/III small subunit: ilvN.
(7) (S)-2-Aceto-2-hydroxybutanoate <=> (R)-3-Hydroxy-3-methyl-2-oxopentanoate (R05069, EC 1.1.1.86). Catalysed by ketol-acid reductoisomerase: ilvC.
(8) (R)-3-Hydroxy-3-methyl-2-oxopentanoate <=> (R)-2,3-Dihydroxy-3-methylpentanoate. (R)-2,3-Dihydroxy-3-methylpentanoate + NADP+ <=> (R)-3-Hydroxy-3-methyl-2-oxopentanoate + NADPH + H+ (R05068, EC 1.1.1.86). Catalysed by ketol-acid reductoisomerase: ilvC.
(9) (R)-2,3-Dihydroxy-3-methylpentanoate => (S)-3-Methyl-2-oxopentanoic acid. (R)-2,3-Dihydroxy-3-methylpentanoate <=> (S)-3-Methyl-2-oxopentanoic acid + H2O (R05070, EC 4.2.1.9). Catalysed by dihydroxy-acid dehydratase: ilvD.
(10) (S)-3-Methyl-2-oxopentanoic acid => L-Isoleucine. L-Isoleucine + 2-Oxoglutarate <=> (S)-3-Methyl-2-oxopentanoic acid + L-Glutamate (R02199, EC 2.6.1.42). Catalysed by branched-chain amino acid aminotransferase: LN051_10200.

[Leucine biosynthesis, 2-oxoisovalerate => 2-oxoisocaproate (module M00432, complete in this genome)]
(1) 3-Methyl-2-oxobutanoic acid + Acetyl-CoA => alpha-Isopropylmalate. alpha-Isopropylmalate + CoA <=> Acetyl-CoA + 3-Methyl-2-oxobutanoic acid + H2O (R01213, EC 2.3.3.13). Catalysed by 2-isopropylmalate synthase: LN051_03510.
(2) alpha-Isopropylmalate <=> (2R,3S)-3-Isopropylmalate. alpha-Isopropylmalate <=> 2-Isopropylmaleate + H2O (R03968, EC 4.2.1.33). Catalysed by 3-isopropylmalate/(R)-2-methylmalate dehydratase large subunit: leuC (LN051_03500); 3-isopropylmalate/(R)-2-methylmalate dehydratase small subunit: leuD (LN051_03495). Then: (2R,3S)-3-Isopropylmalate <=> 2-Isopropylmaleate + H2O (R04001, EC 4.2.1.33). Catalysed by 3-isopropylmalate/(R)-2-methylmalate dehydratase large subunit: leuC; 3-isopropylmalate/(R)-2-methylmalate dehydratase small subunit: leuD.
(3) (2R,3S)-3-Isopropylmalate => 4-Methyl-2-oxopentanoate. (2R,3S)-3-Isopropylmalate + NAD+ <=> (2S)-2-Isopropyl-3-oxosuccinate + NADH + H+ (R04426, EC 1.1.1.85). Catalysed by 3-isopropylmalate dehydrogenase: leuB (LN051_03505). Then: 4-Methyl-2-oxopentanoate + CO2 <=> (2S)-2-Isopropyl-3-oxosuccinate (R01652). Non-enzymatic.

[Isoleucine biosynthesis, pyruvate => 2-oxobutanoate (module M00535, partly present)]
(1) Pyruvate => (R)-2-Methylmalate. Reaction R07399. No gene is listed for this step.
(2) (R)-2-Methylmalate => 2-Methylmaleate. (R)-2-Methylmalate <=> 2-Methylmaleate + H2O (R03896, EC 4.2.1.35). Catalysed by 3-isopropylmalate/(R)-2-methylmalate dehydratase large subunit: leuC; 3-isopropylmalate/(R)-2-methylmalate dehydratase small subunit: leuD.
(3) 2-Methylmaleate => D-erythro-3-Methylmalate. 2-Methylmaleate + H2O <=> D-erythro-3-Methylmalate (R03898, EC 4.2.1.35). Catalysed by 3-isopropylmalate/(R)-2-methylmalate dehydratase large subunit: leuC; 3-isopropylmalate/(R)-2-methylmalate dehydratase small subunit: leuD.
(4) D-erythro-3-Methylmalate => 2-Oxobutanoate. 2-Oxobutanoate + CO2 + NADH + H+ <=> D-erythro-3-Methylmalate + NAD+ (R00994, EC 1.1.1.85). Catalysed by 3-isopropylmalate dehydrogenase: leuB.

[Further reactions]
- L-Threonine => 2-Oxobutanoate. L-Threonine <=> 2-Oxobutanoate + Ammonia (R00996, EC 4.3.1.19). Catalysed by threonine dehydratase: ilvA (LN051_03490).
- L-Leucine <=> 4-Methyl-2-oxopentanoate. L-Leucine + 2-Oxoglutarate <=> 4-Methyl-2-oxopentanoate + L-Glutamate (R01090, EC 2.6.1.42). Catalysed by branched-chain amino acid aminotransferase: LN051_10200.

[Compounds on the reference map, across all species]
Pyruvate; Acetyl-CoA; 2-Oxobutanoate; L-Leucine; 3-Methyl-2-oxobutanoic acid; L-Valine; L-Threonine; 4-Methyl-2-oxopentanoate; L-Isoleucine; (S)-3-Methyl-2-oxopentanoic acid; 2-Methylmaleate; alpha-Isopropylmalate; (R)-2-Methylmalate; 2-Isopropylmaleate; 3-Hydroxy-3-methyl-2-oxobutanoic acid; (2S)-2-Isopropyl-3-oxosuccinate; (R)-2,3-Dihydroxy-3-methylbutanoate; (2R,3S)-3-Isopropylmalate; (S)-2-Aceto-2-hydroxybutanoate; (R)-2,3-Dihydroxy-3-methylpentanoate; (S)-2-Acetolactate; D-erythro-3-Methylmalate; (R)-3-Hydroxy-3-methyl-2-oxopentanoate

[Modules complete in this genome]
- Valine/isoleucine biosynthesis, pyruvate => valine / 2-oxobutanoate => isoleucine (M00019)
- Isoleucine biosynthesis, threonine => 2-oxobutanoate => isoleucine (M00570)
- Leucine biosynthesis, 2-oxoisovalerate => 2-oxoisocaproate (M00432)

[Related pathways]
- Glycine, serine and threonine metabolism; Valine, leucine and isoleucine degradation; Pyruvate metabolism
